# Adrb3
Organism: Rattus norvegicus (translated from human by orthology)
Evidence: text mining, prediction, high-throughput screens or automatic expansion of pathway diagrams; not curated as such by hand
Identifier: P26255
Protein name: Beta-3 adrenergic receptor

Text-mined or predicted regulation:
- Transcription factors without a cited paper, each regulates transcription of Adrb3: A0A8I5ZMQ8, Egr1, Esr1, Hnf4a, Runx1 [PAZAR, DoRothEA confidence D]; A6KCI3, Creb1 [RegNetwork, TRED, DoRothEA confidence D]; Mbd2 [ReMap, DoRothEA confidence D]